Organism: Fusarium oxysporum f. sp. raphani 54005. Proteins placed by automatic annotation (unreviewed entries).

Other members. Genes: FOQG_04802 (X0CRN0)

Pathway: protein lipoylation via exogenous pathway (protein modification) in Fusarium oxysporum f. sp. raphani 54005.
